beta-Lactam resistance - Mycobacterium paragordonae
KEGG pathway mpag01501
Organism: Mycobacterium paragordonae (Prokaryotes > Bacteria > Actinomycetota > Mycobacterium)
Derived from the reference map by orthology, which does not show that the pathway is active here.
Class: Human Diseases > Drug resistance: antimicrobial

Interactions and regulation (reference wiring, genes placed by orthology)
  C0J29_09130 [penP]/C0J29_11700 [penP]/C0J29_17415 [penP] inhibits beta-Lactam antibiotics.
  beta-Lactam antibiotics inhibits C0J29_18060 [ftsI].
  beta-Lactam antibiotics indirectly activates C0J29_28385 [oppA] group (C0J29_28385 [oppA], C0J29_28380 [oppB], C0J29_28375 [oppC], C0J29_28370 [oppF]).
  beta-Lactam antibiotics activates C0J29_15650 [blaR1].
  C0J29_15650 [blaR1] inhibits C0J29_15655 [blaI].
  C0J29_15655 [blaI] represses expression of C0J29_09130 [penP]/C0J29_11700 [penP]/C0J29_17415 [penP].
  C0J29_28385 [oppA] group indirectly activates C0J29_02825 [nagZ].
  C0J29_02825 [nagZ] indirectly inhibits C0J29_15655 [blaI].

Genes
  C0J29_02825: beta-glucosidase [K01207; EC 3.2.1.52]
  C0J29_28385: ABC transporter substrate-binding protein [K15580]
  C0J29_28380: ABC transporter permease [K15581]
  C0J29_28375: peptide ABC transporter permease [K15582]
  C0J29_28370: ABC transporter ATP-binding protein [K10823]
  C0J29_15650: M56 family peptidase [K02172]
  C0J29_15655: transcriptional regulator [K02171]
  C0J29_09130: serine hydrolase [K17836; EC 3.5.2.6]
  C0J29_11700: hypothetical protein [K17836; EC 3.5.2.6]
  C0J29_17415: class A beta-lactamase [K17836; EC 3.5.2.6]
  C0J29_18060: cell division protein FtsI [K03587; EC 3.4.16.4]

Modules complete in this genome
  beta-Lactam resistance, Bla system (M00627)
